Target: Ift27
Organism: Rattus norvegicus (translated from human by orthology)
Identifier: A0A8I5ZYK4

Regulation collected from pathway and interaction resources:
- Binding partners, no direction known: Ift25 [HINT, HPRD, HuRI, IntAct, SPIKE; PMID 27173435, 33961781, 35271311, 16189514, 25416956, 31515488, 32296183]